# Carbon fixation in photosynthetic organisms - Egibacter rhizosphaerae
KEGG pathway erz00710
Organism: Egibacter rhizosphaerae (Prokaryotes > Bacteria > Actinomycetota > Egibacter)
Projected from a reference pathway through KEGG orthologs, so not all of it need apply to this organism.
Class: Metabolism > Energy metabolism

## Reductive pentose phosphate cycle (Calvin cycle) (module M00165, partly present)
1) CO2 + D-Ribulose 1,5-bisphosphate => 3-Phospho-D-glycerate. Reaction R00024. No gene is listed for this step.
2) 3-Phospho-D-glycerate => 3-Phospho-D-glyceroyl phosphate. ATP + 3-Phospho-D-glycerate <=> ADP + 3-Phospho-D-glyceroyl phosphate (R01512, EC 2.7.2.3). Catalysed by phosphoglycerate kinase: ER308_20825.
3) 3-Phospho-D-glyceroyl phosphate => D-Glyceraldehyde 3-phosphate. D-Glyceraldehyde 3-phosphate + Orthophosphate + NAD+ <=> 3-Phospho-D-glyceroyl phosphate + NADH + H+ (R01061, EC 1.2.1.12). Catalysed by glyceraldehyde 3-phosphate dehydrogenase (phosphorylating): gap (ER308_20830).
4) D-Glyceraldehyde 3-phosphate <=> Glycerone phosphate (R01015, EC 5.3.1.1). Catalysed by triosephosphate isomerase (TIM): ER308_20820.
5) D-Glyceraldehyde 3-phosphate + Glycerone phosphate => D-Fructose 1,6-bisphosphate. D-Fructose 1,6-bisphosphate <=> Glycerone phosphate + D-Glyceraldehyde 3-phosphate (R01068, EC 4.1.2.13). Catalysed by fructose-bisphosphate aldolase, class I: ER308_11705.
6) D-Fructose 1,6-bisphosphate => D-Fructose 6-phosphate. D-Fructose 1,6-bisphosphate + H2O <=> D-Fructose 6-phosphate + Orthophosphate (R00762, EC 3.1.3.11). Catalysed by fructose-1,6-bisphosphatase II: glpX (ER308_17320).
7) D-Fructose 6-phosphate + D-Glyceraldehyde 3-phosphate <=> D-Erythrose 4-phosphate + D-Xylulose 5-phosphate (R01067, EC 2.2.1.1). Catalysed by transketolase: ER308_15665, ER308_15670, tkt (ER308_20120).
8) D-Erythrose 4-phosphate + Glycerone phosphate => Sedoheptulose 1,7-bisphosphate. Sedoheptulose 1,7-bisphosphate <=> Glycerone phosphate + D-Erythrose 4-phosphate (R01829, EC 4.1.2.13). Catalysed by fructose-bisphosphate aldolase, class I: ER308_11705.
9) From the product of step 7: D-Erythrose 4-phosphate + D-Fructose 6-phosphate => Sedoheptulose 7-phosphate + D-Glyceraldehyde 3-phosphate. Sedoheptulose 7-phosphate + D-Glyceraldehyde 3-phosphate <=> D-Erythrose 4-phosphate + D-Fructose 6-phosphate (R08575, EC 2.2.1.2). Catalysed by transaldolase: tal (ER308_20115).
10) From the product of step 8: Sedoheptulose 1,7-bisphosphate => Sedoheptulose 7-phosphate. Reaction R01845. No gene is listed for this step.
11) Sedoheptulose 7-phosphate + D-Glyceraldehyde 3-phosphate <=> D-Ribose 5-phosphate + D-Xylulose 5-phosphate (R01641, EC 2.2.1.1). Catalysed by transketolase: ER308_15665, ER308_15670, tkt.
12) D-Ribose 5-phosphate <=> D-Ribulose 5-phosphate (R01056, EC 5.3.1.6). Catalysed by ribose 5-phosphate isomerase B: rpiB (ER308_05935), rpiB (ER308_02875).
13) From the product of step 11: D-Xylulose 5-phosphate => D-Ribulose 5-phosphate. D-Ribulose 5-phosphate <=> D-Xylulose 5-phosphate (R01529, EC 5.1.3.1). Catalysed by ribulose-phosphate 3-epimerase: rpe (ER308_19005).
14) D-Ribulose 5-phosphate => D-Ribulose 1,5-bisphosphate. Reaction R01523. No gene is listed for this step.

## Further reactions
  Oxaloacetate => (S)-Malate. (S)-Malate + NAD+ <=> Oxaloacetate + NADH + H+ (R00342, EC 1.1.1.37). Catalysed by malate dehydrogenase: ER308_14340.
  Oxaloacetate => Phosphoenolpyruvate. ATP + Oxaloacetate <=> ADP + Phosphoenolpyruvate + CO2 (R00341, EC 4.1.1.49). Catalysed by phosphoenolpyruvate carboxykinase (ATP): ER308_07650.
